AGORA2 Extibacter muris DSM 28560: Glycerophospholipid metabolism (part 2 of 2)
Organism: Extibacter muris DSM 28560
169 reactions and 32 genes.

86. anteisoheptadecanoyl-CDPdiacylglycerolsn-glycerol-3-phosphate 3-phosphatidyltransferase, EC 2.7.8.5
   CDP-1,2-dianteisoheptadecanoylglycerol (14-methyl-hexadecanoyl, anteiso-C17) + Glycerol 3-phosphate → CMP + H+ + Phosphatidylglycerophosphate (14-methyl-hexadecanoyl, anteiso-C17)  (cytosol)
   Genes: Extibacter_muris_DSM_28560__.RAST.CDS.1845

87. anteisoheptadecanoyl-Phosphatidylglycerophosphate phosphohydrolase, EC 3.1.3.27
   H2O + Phosphatidylglycerophosphate (14-methyl-hexadecanoyl, anteiso-C17) → Phosphatidylglycerol (14-methyl-hexadecanoyl, anteiso-C17) + phosphate  (cytosol)

88. anteisoheptadecanoyl-CDPdiacylglycerol-serine O-phosphatidyltransferase, EC 2.7.8.8
   CDP-1,2-dianteisoheptadecanoylglycerol (14-methyl-hexadecanoyl, anteiso-C17) + L-serine → CMP + H+ + Phosphatidylserine (14-methyl-hexadecanoyl, anteiso-C17)  (cytosol)
   Genes: Extibacter_muris_DSM_28560__.RAST.CDS.2038 or Extibacter_muris_DSM_28560__.RAST.CDS.3548

89. anteisoheptadecanoyl-phosphatidylserine decarboxylase, EC 4.1.1.65
   H+ + Phosphatidylserine (14-methyl-hexadecanoyl, anteiso-C17) → CO2 + Phosphatidylethanolamine (14-methyl-hexadecanoyl, anteiso-C17)  (cytosol)
   Genes: Extibacter_muris_DSM_28560__.RAST.CDS.2037 or Extibacter_muris_DSM_28560__.RAST.CDS.3547

90. isotetradecanoyl-glycerol-3-phosphate O-acyltransferase, EC 2.3.1.15
   Glycerol 3-phosphate + H+ + fa1coa,Iso-C14:0 CoA Isotetradecanoyl-CoA → 1-isotetradecanoyl-sn-glycerol 3-phosphate (12-methyl-tridecanoyl, iso-C14) + CoA  (cytosol)
   Genes: Extibacter_muris_DSM_28560__.RAST.CDS.2552 and Extibacter_muris_DSM_28560__.RAST.CDS.1807

91. isotetradecanoyl-1-acylglycerol-3-phosphate O-acyltransferase, EC 2.3.1.51
   1-isotetradecanoyl-sn-glycerol 3-phosphate (12-methyl-tridecanoyl, iso-C14) + fa1coa,Iso-C14:0 CoA Isotetradecanoyl-CoA → CoA + H+ + 1,2-diisotetradecanoyl-sn-glycerol 3-phosphate (12-methyl-tridecanoyl, iso-C14)  (cytosol)
   Genes: Extibacter_muris_DSM_28560__.RAST.CDS.356 or Extibacter_muris_DSM_28560__.RAST.CDS.3090

92. isotetradecanoyl-phosphatidate cytidylyltransferase, EC 2.7.7.41
   CTP + H+ + 1,2-diisotetradecanoyl-sn-glycerol 3-phosphate (12-methyl-tridecanoyl, iso-C14) → CDP-1,2-diisotetradecanoylglycerol (12-methyl-tridecanoyl, iso-C14) + Diphosphate  (cytosol)
   Genes: Extibacter_muris_DSM_28560__.RAST.CDS.1709

93. isotetradecanoyl-CDPdiacylglycerolsn-glycerol-3-phosphate 3-phosphatidyltransferase, EC 2.7.8.5
   CDP-1,2-diisotetradecanoylglycerol (12-methyl-tridecanoyl, iso-C14) + Glycerol 3-phosphate → CMP + H+ + Phosphatidylglycerophosphate (12-methyltridecanoyl, iso-C14)  (cytosol)
   Genes: Extibacter_muris_DSM_28560__.RAST.CDS.1845

94. isotetradecanoyl-CDPdiacylglycerol-serine O-phosphatidyltransferase, EC 2.7.8.8
   CDP-1,2-diisotetradecanoylglycerol (12-methyl-tridecanoyl, iso-C14) + L-serine → CMP + H+ + Phosphatidylserine (12-methyl-tridecanoyl, iso-C14)  (cytosol)
   Genes: Extibacter_muris_DSM_28560__.RAST.CDS.3548 or Extibacter_muris_DSM_28560__.RAST.CDS.2038

95. isotetradecanoyl-phosphatidylserine decarboxylase, EC 4.1.1.65
   H+ + Phosphatidylserine (12-methyl-tridecanoyl, iso-C14) → CO2 + Phosphatidylethanolamine (12-methyl-tridecanoyl, iso-C14)  (cytosol)
   Genes: Extibacter_muris_DSM_28560__.RAST.CDS.3547 or Extibacter_muris_DSM_28560__.RAST.CDS.2037

96. isopentadecanoyl-glycerol-3-phosphate O-acyltransferase, EC 2.3.1.15
   Glycerol 3-phosphate + H+ + fa3coa,Iso-C15:0 CoA Isopentadecanoyl-CoA → 1-isopentadecanoyl-sn-glycerol 3-phosphate (13-methyl-tetradecanoyl, iso-C15) + CoA  (cytosol)
   Genes: Extibacter_muris_DSM_28560__.RAST.CDS.1807 and Extibacter_muris_DSM_28560__.RAST.CDS.2552

97. isopentadecanoyl-1-acylglycerol-3-phosphate O-acyltransferase, EC 2.3.1.51
   1-isopentadecanoyl-sn-glycerol 3-phosphate (13-methyl-tetradecanoyl, iso-C15) + fa3coa,Iso-C15:0 CoA Isopentadecanoyl-CoA → CoA + H+ + 1,2-diisopentadecanoyl-sn-glycerol 3-phosphate (13-methyl-tetradecanoyl, iso-C15)  (cytosol)
   Genes: Extibacter_muris_DSM_28560__.RAST.CDS.3090 or Extibacter_muris_DSM_28560__.RAST.CDS.356

98. isopentadecanoyl-phosphatidate cytidylyltransferase, EC 2.7.7.41
   CTP + H+ + 1,2-diisopentadecanoyl-sn-glycerol 3-phosphate (13-methyl-tetradecanoyl, iso-C15) → CDP-1,2-diisopentadecanoylglycerol (13-methyl-tetradecanoyl, iso-C15) + Diphosphate  (cytosol)
   Genes: Extibacter_muris_DSM_28560__.RAST.CDS.1709

99. isopentadecanoyl-CDPdiacylglycerolsn-glycerol-3-phosphate 3-phosphatidyltransferase, EC 2.7.8.5
   CDP-1,2-diisopentadecanoylglycerol (13-methyl-tetradecanoyl, iso-C15) + Glycerol 3-phosphate → CMP + H+ + Phosphatidylglycerophosphate (13-methyltetradecanoyl, iso-C15)  (cytosol)
   Genes: Extibacter_muris_DSM_28560__.RAST.CDS.1845

100. isopentadecanoyl-CDPdiacylglycerol-serine O-phosphatidyltransferase, EC 2.7.8.8
   CDP-1,2-diisopentadecanoylglycerol (13-methyl-tetradecanoyl, iso-C15) + L-serine → CMP + H+ + Phosphatidylserine (13-methyl-tetradecanoyl, iso-C15)  (cytosol)
   Genes: Extibacter_muris_DSM_28560__.RAST.CDS.3548 or Extibacter_muris_DSM_28560__.RAST.CDS.2038

101. isopentadecanoyl-phosphatidylserine decarboxylase, EC 4.1.1.65
   H+ + Phosphatidylserine (13-methyl-tetradecanoyl, iso-C15) → CO2 + Phosphatidylethanolamine (13-methyl-tetradecanoyl, iso-C15)  (cytosol)
   Genes: Extibacter_muris_DSM_28560__.RAST.CDS.2037 or Extibacter_muris_DSM_28560__.RAST.CDS.3547

102. isohexadecanoyl-glycerol-3-phosphate O-acyltransferase, EC 2.3.1.15
   Glycerol 3-phosphate + H+ + fa6coa,Iso-C16:0 CoA Isohexadecanoyl-CoA → 1-isohexadecanoyl-sn-glycerol 3-phosphate (14-methyl-pentadecanoyl, iso-C16) + CoA  (cytosol)
   Genes: Extibacter_muris_DSM_28560__.RAST.CDS.2552 and Extibacter_muris_DSM_28560__.RAST.CDS.1807

103. isohexadecanoyl-1-acylglycerol-3-phosphate O-acyltransferase, EC 2.3.1.51
   1-isohexadecanoyl-sn-glycerol 3-phosphate (14-methyl-pentadecanoyl, iso-C16) + fa6coa,Iso-C16:0 CoA Isohexadecanoyl-CoA → CoA + H+ + 1,2-diisohexadecanoyl-sn-glycerol 3-phosphate (14-methyl-pentadecanoyl, iso-C16)  (cytosol)
   Genes: Extibacter_muris_DSM_28560__.RAST.CDS.3090 or Extibacter_muris_DSM_28560__.RAST.CDS.356

104. isohexadecanoyl-phosphatidate cytidylyltransferase, EC 2.7.7.41
   CTP + H+ + 1,2-diisohexadecanoyl-sn-glycerol 3-phosphate (14-methyl-pentadecanoyl, iso-C16) → CDP-1,2-diisohexadecanoylglycerol (14-methyl-pentadecanoyl, iso-C16) + Diphosphate  (cytosol)
   Genes: Extibacter_muris_DSM_28560__.RAST.CDS.1709

105. isohexadecanoyl-CDPdiacylglycerolsn-glycerol-3-phosphate 3-phosphatidyltransferase, EC 2.7.8.5
   CDP-1,2-diisohexadecanoylglycerol (14-methyl-pentadecanoyl, iso-C16) + Glycerol 3-phosphate → CMP + H+ + Phosphatidylglycerophosphate (14-methylpentadecanoyl, iso-C16)  (cytosol)
   Genes: Extibacter_muris_DSM_28560__.RAST.CDS.1845

106. isohexadecanoyl-CDPdiacylglycerol-serine O-phosphatidyltransferase, EC 2.7.8.8
   CDP-1,2-diisohexadecanoylglycerol (14-methyl-pentadecanoyl, iso-C16) + L-serine → CMP + H+ + Phosphatidylserine (14-methyl-pentadecanoyl, iso-C16)  (cytosol)
   Genes: Extibacter_muris_DSM_28560__.RAST.CDS.2038 or Extibacter_muris_DSM_28560__.RAST.CDS.3548

107. isohexadecanoyl-phosphatidylserine decarboxylase, EC 4.1.1.65
   H+ + Phosphatidylserine (14-methyl-pentadecanoyl, iso-C16) → CO2 + Phosphatidylethanolamine (14-methyl-pentadecanoyl, iso-C16)  (cytosol)
   Genes: Extibacter_muris_DSM_28560__.RAST.CDS.2037 or Extibacter_muris_DSM_28560__.RAST.CDS.3547

108. isoheptadecanoyl-glycerol-3-phosphate O-acyltransferase, EC 2.3.1.15
   Glycerol 3-phosphate + fa11coa, Iso-C17:0 CoA Isoheptadecanoyl-CoA → 1-isoheptadecanoyl-sn-glycerol 3-phosphate (15-methyl-hexadecanoyl, iso-C17) + CoA  (cytosol)
   Genes: Extibacter_muris_DSM_28560__.RAST.CDS.2552 and Extibacter_muris_DSM_28560__.RAST.CDS.1807

109. isoheptadecanoyl-1-acylglycerol-3-phosphate O-acyltransferase, EC 2.3.1.51
   1-isoheptadecanoyl-sn-glycerol 3-phosphate (15-methyl-hexadecanoyl, iso-C17) + fa11coa, Iso-C17:0 CoA Isoheptadecanoyl-CoA → CoA + 1,2-diisoheptadecanoyl-sn-glycerol 3-phosphate (15-methyl-hexadecanoyl, iso-C17)  (cytosol)
   Genes: Extibacter_muris_DSM_28560__.RAST.CDS.356 or Extibacter_muris_DSM_28560__.RAST.CDS.3090

110. isoheptadecanoyl-phosphatidate cytidylyltransferase, EC 2.7.7.41
   CTP + H+ + 1,2-diisoheptadecanoyl-sn-glycerol 3-phosphate (15-methyl-hexadecanoyl, iso-C17) → CDP-1,2-diisoheptadecanoylglycerol (15-methyl-hexadecanoyl, iso-C17) + Diphosphate  (cytosol)
   Genes: Extibacter_muris_DSM_28560__.RAST.CDS.1709

111. isoheptadecanoyl-CDPdiacylglycerolsn-glycerol-3-phosphate 3-phosphatidyltransferase, EC 2.7.8.5
   CDP-1,2-diisoheptadecanoylglycerol (15-methyl-hexadecanoyl, iso-C17) + Glycerol 3-phosphate → CMP + H+ + Phosphatidylglycerophosphate (15-methyl-hexadecanoyl, iso-C17)  (cytosol)
   Genes: Extibacter_muris_DSM_28560__.RAST.CDS.1845

112. isoheptadecanoyl-Phosphatidylglycerophosphate phosphohydrolase, EC 3.1.3.27
   H2O + Phosphatidylglycerophosphate (15-methyl-hexadecanoyl, iso-C17) → Phosphatidylglycerol (15-methyl-hexadecanoyl, iso-C17) + phosphate  (cytosol)

113. isoheptadecanoyl-CDPdiacylglycerol-serine O-phosphatidyltransferase, EC 2.7.8.8
   CDP-1,2-diisoheptadecanoylglycerol (15-methyl-hexadecanoyl, iso-C17) + L-serine → CMP + H+ + Phosphatidylserine (15-methyl-hexadecanoyl, iso-C17)  (cytosol)
   Genes: Extibacter_muris_DSM_28560__.RAST.CDS.3548 or Extibacter_muris_DSM_28560__.RAST.CDS.2038

114. isoheptadecanoyl-phosphatidylserine decarboxylase, EC 4.1.1.65
   H+ + Phosphatidylserine (15-methyl-hexadecanoyl, iso-C17) → CO2 + Phosphatidylethanolamine (15-methyl-hexadecanoyl, iso-C17)  (cytosol)
   Genes: Extibacter_muris_DSM_28560__.RAST.CDS.2037 or Extibacter_muris_DSM_28560__.RAST.CDS.3547

115. glycerol-3-phosphate cytidylyltransferase, EC 2.7.7.39
   CTP + Glycerol 3-phosphate + H+ → CDPglycerol + Diphosphate  (cytosol)

116. glycerol-3-phosphate dehydrogenase (NADP), EC 1.1.1.94
   Glycerol 3-phosphate + NADP+ → Dihydroxyacetone phosphate + H+ + NADPH  (cytosol)
   Genes: Extibacter_muris_DSM_28560__.RAST.CDS.1808

117. Phosphatidylserine syntase (n-C18:0), EC 2.7.8.8
   CDP-1,2-dioctadecanoylglycerol + L-serine → CMP + H+ + phosphatidylserine (dioctadecanoyl, n-C18:0)  (cytosol)
   Genes: Extibacter_muris_DSM_28560__.RAST.CDS.3548 or Extibacter_muris_DSM_28560__.RAST.CDS.2038

118. Phosphatidylserine decarboxylase (n-C18:0), EC 4.1.1.65
   H+ + phosphatidylserine (dioctadecanoyl, n-C18:0) → CO2 + phosphatidylethanolamine (dioctadecanoyl, n-C18:0)  (cytosol)
   Genes: Extibacter_muris_DSM_28560__.RAST.CDS.3547 or Extibacter_muris_DSM_28560__.RAST.CDS.2037

119. diacylglycerol kinase (n-C12:0), EC 2.7.1.107
   1,2-Diacyl-sn-glycerol (didodecanoyl, n-C12:0) + ATP → ADP + H+ + 1,2-didodecanoyl-sn-glycerol 3-phosphate  (cytosol)
   Genes: Extibacter_muris_DSM_28560__.RAST.CDS.1645

120. diacylglycerol kinase (n-C14:0), EC 2.7.1.107
   1,2-Diacyl-sn-glycerol (ditetradecanoyl, n-C14:0) + ATP → ADP + H+ + 1,2-ditetradecanoyl-sn-glycerol 3-phosphate  (cytosol)
   Genes: Extibacter_muris_DSM_28560__.RAST.CDS.1645

121. diacylglycerol kinase (n-C14:1), EC 2.7.1.107
   1,2-Diacyl-sn-glycerol (ditetradec-7-enoyl, n-C14:1) + ATP → ADP + H+ + 1,2-ditetradec-7-enoyl-sn-glycerol 3-phosphate  (cytosol)
   Genes: Extibacter_muris_DSM_28560__.RAST.CDS.1645

122. diacylglycerol kinase (n-C16:0), EC 2.7.1.107
   1,2-Diacyl-sn-glycerol (dihexadecanoyl, n-C16:0) + ATP → ADP + H+ + 1,2-dihexadecanoyl-sn-glycerol 3-phosphate  (cytosol)
   Genes: Extibacter_muris_DSM_28560__.RAST.CDS.1645

123. diacylglycerol kinase (n-C16:1), EC 2.7.1.107
   1,2-Diacyl-sn-glycerol (dihexadec-9-enoyl, n-C16:1) + ATP → ADP + H+ + 1,2-dihexadec-9-enoyl-sn-glycerol 3-phosphate  (cytosol)
   Genes: Extibacter_muris_DSM_28560__.RAST.CDS.1645

124. diacylglycerol kinase (n-C18:0), EC 2.7.1.107
   1,2-Diacyl-sn-glycerol (dioctadecanoyl, n-C18:0) + ATP → ADP + H+ + 1,2-dioctadecanoyl-sn-glycerol 3-phosphate  (cytosol)
   Genes: Extibacter_muris_DSM_28560__.RAST.CDS.1645

125. diacylglycerol kinase (n-C18:1), EC 2.7.1.107
   1,2-Diacyl-sn-glycerol (dioctadec-11-enoyl, n-C18:1) + ATP → ADP + H+ + 1,2-dioctadec-11-enoyl-sn-glycerol 3-phosphate  (cytosol)
   Genes: Extibacter_muris_DSM_28560__.RAST.CDS.1645

126. Glycerophosphodiester Phosphodiesterase (Glycerophosphocholine), EC 3.1.4.2, 3.1.4.46
   sn-Glycero-3-phosphocholine + H2O → Choline + Glycerol 3-phosphate + H+  (cytosol)
   Genes: Extibacter_muris_DSM_28560__.RAST.CDS.3217

127. anteisoheptadecanoyl-Diacylglycerol kinase, EC 2.7.1.107
   1,2-Dianteisoheptadecanoyl-sn-glycerol + ATP → ADP + H+ + 1,2-dianteisoheptadecanoyl-sn-glycerol 3-phosphate (14-methyl-hexadecanoyl, anteiso-C17)  (cytosol)
   Genes: Extibacter_muris_DSM_28560__.RAST.CDS.1645

128. anteisopentadecanoyl-Diacylglycerol kinase, EC 2.7.1.107
   1,2-Dianteisopentadecanoyl-sn-glycerol + ATP → ADP + H+ + 1,2-dianteisopentadecanoyl-sn-glycerol 3-phosphate (12-methyl-tetradecanoyl, anteiso-C15)  (cytosol)
   Genes: Extibacter_muris_DSM_28560__.RAST.CDS.1645

129. isoheptadecanoyl-Diacylglycerol kinase, EC 2.7.1.107
   1,2-Diisoheptadecanoyl-sn-glycerol + ATP → ADP + H+ + 1,2-diisoheptadecanoyl-sn-glycerol 3-phosphate (15-methyl-hexadecanoyl, iso-C17)  (cytosol)
   Genes: Extibacter_muris_DSM_28560__.RAST.CDS.1645

130. isohexadecanoyl-Diacylglycerol kinase, EC 2.7.1.107
   1,2-Diisohexadecanoyl-sn-glycerol + ATP → ADP + H+ + 1,2-diisohexadecanoyl-sn-glycerol 3-phosphate (14-methyl-pentadecanoyl, iso-C16)  (cytosol)
   Genes: Extibacter_muris_DSM_28560__.RAST.CDS.1645

131. isopentadecanoyl-Diacylglycerol kinase, EC 2.7.1.107
   1,2-Diisopentadecanoyl-sn-glycerol + ATP → ADP + H+ + 1,2-diisopentadecanoyl-sn-glycerol 3-phosphate (13-methyl-tetradecanoyl, iso-C15)  (cytosol)
   Genes: Extibacter_muris_DSM_28560__.RAST.CDS.1645

132. isotetradecanoyl-Diacylglycerol kinase, EC 2.7.1.107
   1,2-Diisotetradecanoyl-sn-glycerol + ATP → ADP + H+ + 1,2-diisotetradecanoyl-sn-glycerol 3-phosphate (12-methyl-tridecanoyl, iso-C14)  (cytosol)
   Genes: Extibacter_muris_DSM_28560__.RAST.CDS.1645

133. Lysophospholipase L1 (2-acylglycerophosphoethanolamine, n-C12:0), EC 3.1.1.5
   1-Acyl-sn-glycero-3-phosphoethanolamine (n-C12:0) + H2O → laurate + sn-Glycero-3-phosphoethanolamine + H+  (cytosol)
   Genes: Extibacter_muris_DSM_28560__.RAST.CDS.1359

134. Glycerophosphodiester phosphodiesterase (Glycerophosphoethanolamine), EC 3.1.4.46
   sn-Glycero-3-phosphoethanolamine + H2O → Ethanolamine + Glycerol 3-phosphate + H+  (cytosol)
   Genes: Extibacter_muris_DSM_28560__.RAST.CDS.3217

135. Lysophospholipase L1 (2-acylglycerophosphoethanolamine, n-C14:0), EC 3.1.1.5
   1-Acyl-sn-glycero-3-phosphoethanolamine (n-C14:0) + H2O → sn-Glycero-3-phosphoethanolamine + H+ + tetradecanoate (n-C14:0)  (cytosol)
   Genes: Extibacter_muris_DSM_28560__.RAST.CDS.1359

136. Lysophospholipase L1 (2-acylglycerophosphoethanolamine, n-C14:1), EC 3.1.1.5
   1-Acyl-sn-glycero-3-phosphoethanolamine (n-C14:1) + H2O → sn-Glycero-3-phosphoethanolamine + H+ + tetradecenoate (n-C14:1)  (cytosol)
   Genes: Extibacter_muris_DSM_28560__.RAST.CDS.1359

137. Lysophospholipase L1 (2-acylglycerophosphoethanolamine, n-C16:0), EC 3.1.1.5
   1-Acyl-sn-glycero-3-phosphoethanolamine (n-C16:0) + H2O → sn-Glycero-3-phosphoethanolamine + H+ + Hexadecanoate (n-C16:0)  (cytosol)
   Genes: Extibacter_muris_DSM_28560__.RAST.CDS.1359

138. Lysophospholipase L1 (2-acylglycerophosphoethanolamine, n-C16:1), EC 3.1.1.5
   1-Acyl-sn-glycero-3-phosphoethanolamine (n-C16:1) + H2O → sn-Glycero-3-phosphoethanolamine + H+ + Hexadecenoate (n-C16:1)  (cytosol)
   Genes: Extibacter_muris_DSM_28560__.RAST.CDS.1359

139. Lysophospholipase L1 (2-acylglycerophosphoethanolamine, n-C18:0), EC 3.1.1.5
   1-Acyl-sn-glycero-3-phosphoethanolamine (n-C18:0) + H2O → sn-Glycero-3-phosphoethanolamine + H+ + octadecanoate (n-C18:0)  (cytosol)
   Genes: Extibacter_muris_DSM_28560__.RAST.CDS.1359

140. Lysophospholipase L1 (2-acylglycerophosphoethanolamine, n-C18:1), EC 3.1.1.5
   1-Acyl-sn-glycero-3-phosphoethanolamine (n-C18:1) + H2O → sn-Glycero-3-phosphoethanolamine + H+ + octadecenoate (n-C18:1)  (cytosol)
   Genes: Extibacter_muris_DSM_28560__.RAST.CDS.1359

141. Lysophospholipase L1 (2-acylglycerophosphoglycerol, n-C12:0), EC 3.1.1.5
   1-Acyl-sn-glycero-3-phosphoglycerol (n-C12:0) + H2O → laurate + Glycerophosphoglycerol + H+  (cytosol)
   Genes: Extibacter_muris_DSM_28560__.RAST.CDS.1359

142. Glycerophosphodiester phosphodiesterase (Glycerophosphoglycerol), EC 3.1.4.46
   Glycerophosphoglycerol + H2O → Glycerol 3-phosphate + Glycerol + H+  (cytosol)
   Genes: Extibacter_muris_DSM_28560__.RAST.CDS.3217

143. Lysophospholipase L1 (2-acylglycerophosphoglycerol, n-C14:0), EC 3.1.1.5
   1-Acyl-sn-glycero-3-phosphoglycerol (n-C14:0) + H2O → Glycerophosphoglycerol + H+ + tetradecanoate (n-C14:0)  (cytosol)
   Genes: Extibacter_muris_DSM_28560__.RAST.CDS.1359

144. Lysophospholipase L1 (2-acylglycerophosphoglycerol, n-C14:1), EC 3.1.1.5
   1-Acyl-sn-glycero-3-phosphoglycerol (n-C14:1) + H2O → Glycerophosphoglycerol + H+ + tetradecenoate (n-C14:1)  (cytosol)
   Genes: Extibacter_muris_DSM_28560__.RAST.CDS.1359

145. Lysophospholipase L1 (2-acylglycerophosphoglycerol, n-C16:0), EC 3.1.1.5
   1-Acyl-sn-glycero-3-phosphoglycerol (n-C16:0) + H2O → Glycerophosphoglycerol + H+ + Hexadecanoate (n-C16:0)  (cytosol)
   Genes: Extibacter_muris_DSM_28560__.RAST.CDS.1359

146. Lysophospholipase L1 (2-acylglycerophosphoglycerol, n-C16:1), EC 3.1.1.5
   1-Acyl-sn-glycero-3-phosphoglycerol (n-C16:1) + H2O → Glycerophosphoglycerol + H+ + Hexadecenoate (n-C16:1)  (cytosol)
   Genes: Extibacter_muris_DSM_28560__.RAST.CDS.1359

147. Lysophospholipase L1 (2-acylglycerophosphoglycerol, n-C18:0), EC 3.1.1.5
   1-Acyl-sn-glycero-3-phosphoglycerol (n-C18:0) + H2O → Glycerophosphoglycerol + H+ + octadecanoate (n-C18:0)  (cytosol)
   Genes: Extibacter_muris_DSM_28560__.RAST.CDS.1359

148. Lysophospholipase L1 (2-acylglycerophosphoglycerol, n-C18:1), EC 3.1.1.5
   1-Acyl-sn-glycero-3-phosphoglycerol (n-C18:1) + H2O → Glycerophosphoglycerol + H+ + octadecenoate (n-C18:1)  (cytosol)
   Genes: Extibacter_muris_DSM_28560__.RAST.CDS.1359

149. Lysophospholipase L2 (2-acylglycerophosphotidate, n-C12:0), EC 3.1.1.5
   2-dodecanoyl-sn-glycerol 3-phosphate + H2O → laurate + Glycerol 3-phosphate + 2 H+  (cytosol)
   Genes: Extibacter_muris_DSM_28560__.RAST.CDS.1359

150. Lysophospholipase L2 (2-acylglycerophosphotidate, n-C14:0), EC 3.1.1.5
   2-tetradecanoyl-sn-glycerol 3-phosphate + H2O → Glycerol 3-phosphate + 2 H+ + tetradecanoate (n-C14:0)  (cytosol)
   Genes: Extibacter_muris_DSM_28560__.RAST.CDS.1359

151. Lysophospholipase L2 (2-acylglycerophosphotidate, n-C14:1), EC 3.1.1.5
   2-tetradec-7-enoyl-sn-glycerol 3-phosphate + H2O → Glycerol 3-phosphate + 2 H+ + tetradecenoate (n-C14:1)  (cytosol)
   Genes: Extibacter_muris_DSM_28560__.RAST.CDS.1359

152. Lysophospholipase L2 (2-acylglycerophosphotidate, n-C16:0), EC 3.1.1.5
   2-hexadecanoyl-sn-glycerol 3-phosphate + H2O → Glycerol 3-phosphate + 2 H+ + Hexadecanoate (n-C16:0)  (cytosol)
   Genes: Extibacter_muris_DSM_28560__.RAST.CDS.1359

153. Lysophospholipase L2 (2-acylglycerophosphotidate, n-C16:1), EC 3.1.1.5
   2-hexadec-9-enoyl-sn-glycerol 3-phosphate + H2O → Glycerol 3-phosphate + 2 H+ + Hexadecenoate (n-C16:1)  (cytosol)
   Genes: Extibacter_muris_DSM_28560__.RAST.CDS.1359

154. Lysophospholipase L2 (2-acylglycerophosphotidate, n-C18:0), EC 3.1.1.5
   2-octadecanoyl-sn-glycerol 3-phosphate + H2O → Glycerol 3-phosphate + 2 H+ + octadecanoate (n-C18:0)  (cytosol)
   Genes: Extibacter_muris_DSM_28560__.RAST.CDS.1359

155. Lysophospholipase L2 (2-acylglycerophosphotidate, n-C18:1), EC 3.1.1.5
   2-octadec-11-enoyl-sn-glycerol 3-phosphate + H2O → Glycerol 3-phosphate + 2 H+ + octadecenoate (n-C18:1)  (cytosol)
   Genes: Extibacter_muris_DSM_28560__.RAST.CDS.1359

156. Lysophospholipase L2 (2-acylglycerophosphoethanolamine, n-C12:0), EC 3.1.1.5
   2-Acyl-sn-glycero-3-phosphoethanolamine (n-C12:0) + H2O → laurate + sn-Glycero-3-phosphoethanolamine + H+  (cytosol)
   Genes: Extibacter_muris_DSM_28560__.RAST.CDS.1359

157. Lysophospholipase L2 (2-acylglycerophosphoethanolamine, n-C14:0), EC 3.1.1.5
   2-Acyl-sn-glycero-3-phosphoethanolamine (n-C14:0) + H2O → sn-Glycero-3-phosphoethanolamine + H+ + tetradecanoate (n-C14:0)  (cytosol)
   Genes: Extibacter_muris_DSM_28560__.RAST.CDS.1359

158. Lysophospholipase L2 (2-acylglycerophosphoethanolamine, n-C14:1), EC 3.1.1.5
   2-Acyl-sn-glycero-3-phosphoethanolamine (n-C14:1) + H2O → sn-Glycero-3-phosphoethanolamine + H+ + tetradecenoate (n-C14:1)  (cytosol)
   Genes: Extibacter_muris_DSM_28560__.RAST.CDS.1359

159. Lysophospholipase L2 (2-acylglycerophosphoethanolamine, n-C16:0), EC 3.1.1.5
   2-Acyl-sn-glycero-3-phosphoethanolamine (n-C16:0) + H2O → sn-Glycero-3-phosphoethanolamine + H+ + Hexadecanoate (n-C16:0)  (cytosol)
   Genes: Extibacter_muris_DSM_28560__.RAST.CDS.1359

160. Lysophospholipase L2 (2-acylglycerophosphoethanolamine, n-C16:1), EC 3.1.1.5
   2-Acyl-sn-glycero-3-phosphoethanolamine (n-C16:1) + H2O → sn-Glycero-3-phosphoethanolamine + H+ + Hexadecenoate (n-C16:1)  (cytosol)
   Genes: Extibacter_muris_DSM_28560__.RAST.CDS.1359

161. Lysophospholipase L2 (2-acylglycerophosphoethanolamine, n-C18:0), EC 3.1.1.5
   2-Acyl-sn-glycero-3-phosphoethanolamine (n-C18:0) + H2O → sn-Glycero-3-phosphoethanolamine + H+ + octadecanoate (n-C18:0)  (cytosol)
   Genes: Extibacter_muris_DSM_28560__.RAST.CDS.1359

162. Lysophospholipase L2 (2-acylglycerophosphoethanolamine, n-C18:1), EC 3.1.1.5
   2-Acyl-sn-glycero-3-phosphoethanolamine (n-C18:1) + H2O → sn-Glycero-3-phosphoethanolamine + H+ + octadecenoate (n-C18:1)  (cytosol)
   Genes: Extibacter_muris_DSM_28560__.RAST.CDS.1359

163. Lysophospholipase L2 (2-acylglycerophosphoglycerol, n-C12:0), EC 3.1.1.5
   2-Acyl-sn-glycero-3-phosphoglycerol (n-C12:0) + H2O → laurate + Glycerophosphoglycerol + H+  (cytosol)
   Genes: Extibacter_muris_DSM_28560__.RAST.CDS.1359

164. Lysophospholipase L2 (2-acylglycerophosphoglycerol, n-C14:0), EC 3.1.1.5
   2-Acyl-sn-glycero-3-phosphoglycerol (n-C14:0) + H2O → Glycerophosphoglycerol + H+ + tetradecanoate (n-C14:0)  (cytosol)
   Genes: Extibacter_muris_DSM_28560__.RAST.CDS.1359

165. Lysophospholipase L2 (2-acylglycerophosphoglycerol, n-C14:1), EC 3.1.1.5
   2-Acyl-sn-glycero-3-phosphoglycerol (n-C14:1) + H2O → Glycerophosphoglycerol + H+ + tetradecenoate (n-C14:1)  (cytosol)
   Genes: Extibacter_muris_DSM_28560__.RAST.CDS.1359

166. Lysophospholipase L2 (2-acylglycerophosphoglycerol, n-C16:0), EC 3.1.1.5
   2-Acyl-sn-glycero-3-phosphoglycerol (n-C16:0) + H2O → Glycerophosphoglycerol + H+ + Hexadecanoate (n-C16:0)  (cytosol)
   Genes: Extibacter_muris_DSM_28560__.RAST.CDS.1359

167. Lysophospholipase L2 (2-acylglycerophosphoglycerol, n-C16:1), EC 3.1.1.5
   2-Acyl-sn-glycero-3-phosphoglycerol (n-C16:1) + H2O → Glycerophosphoglycerol + H+ + Hexadecenoate (n-C16:1)  (cytosol)
   Genes: Extibacter_muris_DSM_28560__.RAST.CDS.1359

168. Lysophospholipase L2 (2-acylglycerophosphoglycerol, n-C18:0), EC 3.1.1.5
   2-Acyl-sn-glycero-3-phosphoglycerol (n-C18:0) + H2O → Glycerophosphoglycerol + H+ + octadecanoate (n-C18:0)  (cytosol)
   Genes: Extibacter_muris_DSM_28560__.RAST.CDS.1359

169. Lysophospholipase L2 (2-acylglycerophosphoglycerol, n-C18:1), EC 3.1.1.5
   2-Acyl-sn-glycero-3-phosphoglycerol (n-C18:1) + H2O → Glycerophosphoglycerol + H+ + octadecenoate (n-C18:1)  (cytosol)
   Genes: Extibacter_muris_DSM_28560__.RAST.CDS.1359